microRNA family: miR-224-5p (seed AAGUCAC)
Species: Macaca mulatta
Database: TargetScanHuman 8.0
Description: Members: mml-miR-224-5p CAAGUCACUAGUGGUUCCGUUUA
Method: default predictions from seed matches in 3' UTRs; a lower score predicts stronger repression; sites lie in this species' sequence aligned to the human 3' UTR, and genes are matched by the human symbol

Cumulative weighted context++ score -0.4 or lower (16):
ZNF207 UNC119B ZNF225 CDK9 CPNE8 FRMD8 AP005482.1 PRKCQ F2RL1 ITM2B ADAM17 INIP HES5 KLHL23 HOXD10 ZDHHC20

Score from -0.4 to -0.2 (94):
ADAM10 TMEM170A AC011897.1 KDELR1 CSRNP3 GTSF1 GDF11 CYP24A1 PDE3B HMOX2 LYPLA1 CREBZF SH3BP5 CRKL MAFG BMERB1 UBA2 HMBOX1 TRIM9 RBM33 CORO1C RAB10 RBM10 KLLN AKIRIN1
RNF11 CCDC120 IL6ST DUSP11 GPC4 FGB NR4A1 PPP2R1B GLRA3 ATP1B3 ZNF174 PSPC1 MAFF GNAI3 CCDC178 RNF144B GABRE FUT9 U2SURP SDC4 ASS1 POGZ HOXA5 NUAK1 H3F3B
GPM6A STIMATE TRPC7 PAK4 DDX42 C1orf52 SERPINB10 KIF23 GABRP NOTUM ZWILCH PRDM5 NAP1L1 GGNBP2 DHX33 PHOX2B C21orf128 PRDX3 RNF38 TMC7 DUSP16 CCDC117 WNT9A ISM1 SUCO
SPPL3 CDS2 TRA2B EGR2 AZIN1 SH3KBP1 LRRC58 SLC25A12 CYRIB PDCL DNM1 ARMC7 ARMCX2 ANKRD40 CSTF2 MBD2 C18orf25 SERBP1 HNRNPU

Score weaker than -0.2, or not scored (318):
ABCC1, ABHD10, ACER3, ACIN1, ADAMTS5, ADCY6, ADD2, ADRA1B, AFF3, AGRN, AKT3, ALDH1L2, AMMECR1, ANGPT2, ANKRD12, ANKRD52, AP2M1, APBA2, APOOL, ARFGEF3, ARHGAP21, ARHGEF12, ARMC10, ASB7, ATG13,
ATL3, ATP11A, ATP2B4, ATP8B2, AVL9, B4GALT1, BAZ2A, BCL2, BCL2L2, BRPF3, C12orf49, C19orf47, C1GALT1, C7H15orf61, CACNA2D2, CADM1, CASC3, CAST, CBL, CBX5, CBX6, CBX7, CCDC71, CDHR1, CEMIP2,
CEP63, CEP85, CEP85L, CHEK1, CHST3, CIP2A, COBLL1, COLEC10, CR1, CREBRF, CXCR5, CYB561A3, CYFIP2, DCP2, DDX3X, DDX52, DENND5B, DENR, DESI2, DIO1, DNAJB1, DNAJC8, DOT1L, DPYSL2, DPYSL5,
EFNA3, EHF, EIF1AD, EIF1AX, EIF4E3, EIF5, EMC7, EMX1, ENAH, EPC2, EPHA2, ERI2, ESS2, EXOC5, EYA4, FAM217B, FANCM, FKBP14, FNDC5, FOCAD, FOSB, FZD5, FZR1, G6PC3, GDF5OS,
GID4, GPN1, GPR173, GRAP2, GRIN2B, GRWD1, GTPBP2, HCN1, HIPK3, HMGB2, HMGCR, HNRNPF, HOXA11, ID3, IGF2R, IGFBPL1, IL18BP, ING2, INO80D, INTS8, IPO7, IRF2BP2, ITGB6, KAT6A, KCTD12,
KCTD21, KDM2A, KDM3A, KDM7A, KIAA0087, KIAA1239, KIF6, KPNA4, KPNA6, L1CAM, LCOR, LDB3, LGALSL, LHX4, LMBR1, LMOD3, LPAR5, LPP, LSM5, MAF1, MAGI3, MAP1B, MAPK8, MARCHF5, MARCKS,
MBNL2, MED1, MFSD6, MGST3, MINPP1, MMS22L, MPEG1, MREG, MRPS23, MTHFD1, MXRA8, MYO5A, NEDD4L, NFIA, NHEJ1, NKX3-1, NME1-NME2, NME2, NOVA2, NPAS4, NR4A3, NRP2, NT5C1A, NUFIP2, NUP153,
OCLN, ONECUT3, OPCML, OPHN1, ORC4, OTC, OTUB2, OTUD4, PBX3, PCGF5, PCMTD2, PCNX, PCYT1B, PDE1C, PDE8A, PGM3, PHF12, PHLPP1, PHLPP2, PIK3C2A, PIP4K2B, PJA2, PLAG1, PLPP3, POU2F1,
PPFIA4, PPIL4, PPIP5K2, PPP6C, PRPS2, PRR3, PSD2, PSMC6, PTEN, PTGIS, PTPRJ, PYGO1, QKI, QTRTD1, RAD54L2, RASA2, RASGRF2, RBFOX1, RBM18, RBM27, RELN, RERE, RP11-10A14.4, RPAP2, RPRD1A,
RPS6KA3, RRAGC, RSPO1, SAP30L, SAR1A, SCIN, SEC14L5, SEMA4D, SEMA4F, SENP2, SEPTIN3, SERPINE1, SESN3, SETD7, SF1, SFPQ, SHC3, SIK3, SLC12A5, SLC35H1, SLC4A4, SMAD5, SMARCD1, SMCHD1, SOCS5,
SORD, SP7, SPATS2, SPEN, SPRY3, SRI, ST3GAL6, STAU2, SUFU, SUPT16H, SYNGR1, SYT2, TBC1D30, TBL1XR1, TCERG1, THAP6, TIFAB, TMEM106B, TMEM108, TMEM132B, TMEM168, TMEM178B, TMEM201, TMX1, TOGARAM2,
TOR1AIP1, TOR1AIP2, TPD52, TPK1, TPRG1, TRIM44, TSLIG2, TSN, TSPYL5, TTC3, TUB, TUBD1, UBN2, UBQLN2, UBXN7, ULK2, UNC13A, USP37, USP6NL, VGLL3, VPS13B, VPS35, WDR26, WDR37, WTIP,
WWC3, XPO5, XYLT1, YOD1, ZBTB14, ZBTB20, ZBTB34, ZFHX4, ZNF2, ZNF423, ZNF436, ZNF507, ZNF618, ZNF638, ZNF639, ZNF710, ZSCAN29, ZZZ3
